Tricarboxylic acid cycle in Streptomyces cinnamoneus

Class: Carbohydrate metabolism. Proteins placed by automatic annotation (unreviewed entries).

Sub-pathway: isocitrate from oxaloacetate
Step 1 of 2: citrate synthase (unknown stereospecificity) (EC 2.3.3.16); citrate (Si)-synthase (EC 2.3.3.1). Genes: BLA24_20230 (A0A2G1XFN3)
  oxaloacetate + acetyl-CoA + H2O = citrate + CoA + H(+) [RHEA:16845]
Step 2 of 2: aconitate hydratase (EC 4.2.1.3). Genes: acnA (BLA24_31370, A0A2G1X9T0)
  citrate = D-threo-isocitrate [RHEA:10336]

Sub-pathway: succinyl-CoA from 2-oxoglutarate (dehydrogenase route)
Step 1 of 1: dihydrolipoyllysine-residue succinyltransferase (EC 2.3.1.61); oxoglutarate dehydrogenase (succinyl-transferring) (EC 1.2.4.2); 2-hydroxy-3-oxoadipate synthase (EC 2.2.1.5); 2-oxoglutarate decarboxylase (EC 4.1.1.71). Genes: BLA24_24630 (A0A2G1XDE6)
  N(6)-[(R)-dihydrolipoyl]-L-lysyl-[protein] + succinyl-CoA = N(6)-[(R)-S(8)-succinyldihydrolipoyl]-L-lysyl-[protein] + CoA [RHEA:15213]
  N(6)-[(R)-lipoyl]-L-lysyl-[protein] + 2-oxoglutarate + H(+) = N(6)-[(R)-S(8)-succinyldihydrolipoyl]-L-lysyl-[protein] + CO2 [RHEA:12188]
  glyoxylate + 2-oxoglutarate + H(+) = 2-hydroxy-3-oxoadipate + CO2 [RHEA:14341]
  2-oxoglutarate + H(+) = succinate semialdehyde + CO2 [RHEA:10524]

Sub-pathway: succinate from succinyl-CoA (ligase route)
Step 1 of 1: succinate--CoA ligase (ADP-forming) (EC 6.2.1.5); succinate--CoA ligase (GDP-forming) (EC 6.2.1.4). Genes: sucD (BLA24_27240, A0A2G1XC53), sucC (BLA24_27245, A0A2G1XCF5)
  succinate + ATP + CoA = succinyl-CoA + ADP + phosphate [RHEA:17661]
  GTP + succinate + CoA = succinyl-CoA + GDP + phosphate [RHEA:22120]

Sub-pathway: fumarate from succinate (eukaryal route)
Step 1 of 1: succinate dehydrogenase (EC 1.3.5.1). Genes: BLA24_26960 (A0A2G1XEJ3)
  a quinone + succinate = fumarate + a quinol [RHEA:40523]

Sub-pathway: (S)-malate from fumarate
Step 1 of 1: fumarate hydratase (EC 4.2.1.2). Genes: aspA (BLA24_26160, A0A2G1XEC4)
  (S)-malate = fumarate + H2O [RHEA:12460]

Not placed at a step:
Other members. Genes: BLA24_27505 (A0A2G1XC36)
